A KEGG organism pathway
Organism: Octadecabacter antarcticus (Prokaryotes > Bacteria > Alphaproteobacteria > Octadecabacter)
The steps and any description are KEGG's general ones. This genome's genes are matched to them by orthology.

Reaction sequence 1:
(1) 3-Phospho-D-glycerate <=> 3-Phosphonooxypyruvate. 3-Phospho-D-glycerate + NAD+ <=> 3-Phosphonooxypyruvate + NADH + H+ (R01513, EC 1.1.1.95). Catalysed by D-3-phosphoglycerate dehydrogenase / 2-oxoglutarate reductase: OAN307_c30860, serA1 (OAN307_c20000), serA2 (OAN307_c47050).
(2) 3-Phosphonooxypyruvate <=> O-Phospho-L-serine. O-Phospho-L-serine + 2-Oxoglutarate <=> 3-Phosphonooxypyruvate + L-Glutamate (R04173, EC 2.6.1.52). Catalysed by phosphoserine aminotransferase: serC (OAN307_c47060).
(3) O-Phospho-L-serine => L-Serine. O-Phospho-L-serine + H2O <=> L-Serine + Orthophosphate (R00582, EC 3.1.3.3). Catalysed by phosphoserine phosphatase: serB (OAN307_c04220).

Reaction sequence 2:
(1) Choline => Betaine aldehyde. Choline + Acceptor <=> Betaine aldehyde + Reduced acceptor (R01025, EC 1.1.99.1). Catalysed by choline dehydrogenase: betA (OAN307_c11380).
(2) Betaine aldehyde => Betaine. Betaine aldehyde + NAD+ + H2O <=> Betaine + NADH + 2 H+ (R02565, EC 1.2.1.8). Catalysed by betaine-aldehyde dehydrogenase: betB (OAN307_c11370). Alternatively: Betaine aldehyde + NADP+ + H2O <=> Betaine + NADPH + 2 H+ (R02566, EC 1.2.1.8). Catalysed by betaine-aldehyde dehydrogenase: betB.

Reaction sequence 3:
(1) Glycine + Lipoylprotein <=> [Protein]-S8-aminomethyldihydrolipoyllysine + CO2 (R03425, EC 1.4.4.2). Catalysed by glycine cleavage system P protein (glycine dehydrogenase): gcvP (OAN307_c42320).
(2) [Protein]-S8-aminomethyldihydrolipoyllysine + Tetrahydrofolate <=> Dihydrolipoylprotein + 5,10-Methylenetetrahydrofolate + Ammonia (R04125, EC 2.1.2.10). Catalysed by glycine cleavage system T protein (aminomethyltransferase): gcvT (OAN307_c42340).
(3) Dihydrolipoylprotein => Lipoylprotein. Dihydrolipoylprotein + NAD+ <=> Lipoylprotein + NADH + H+ (R03815, EC 1.8.1.4). Catalysed by dihydrolipoyl dehydrogenase: lpd1 (OAN307_c28590), lpd2 (OAN307_c41630).
(4) From the substrate of step 2: Glycine + Tetrahydrofolate => Ammonia + 5,10-Methylenetetrahydrofolate. Glycine + Tetrahydrofolate + NAD+ <=> 5,10-Methylenetetrahydrofolate + Ammonia + CO2 + NADH + H+ (R01221, EC 1.4.1.27). Catalysed by glycine cleavage system P protein (glycine dehydrogenase): gcvP; dihydrolipoyl dehydrogenase: lpd1, lpd2; glycine cleavage system T protein (aminomethyltransferase): gcvT; glycine cleavage system H protein: OAN307_c42330.

Reaction sequence 4 (genes listed for only part of it):
(1) L-Aspartate => 4-Phospho-L-aspartate. ATP + L-Aspartate <=> ADP + 4-Phospho-L-aspartate (R00480, EC 2.7.2.4). Catalysed by aspartate kinase: lysC (OAN307_c38480).
(2) 4-Phospho-L-aspartate => L-Aspartate 4-semialdehyde. L-Aspartate 4-semialdehyde + Orthophosphate + NADP+ <=> 4-Phospho-L-aspartate + NADPH + H+ (R02291, EC 1.2.1.11). Catalysed by aspartate-semialdehyde dehydrogenase: asd (OAN307_c04730).
(3) L-Aspartate 4-semialdehyde <=> L-Homoserine. L-Homoserine + NAD+ <=> L-Aspartate 4-semialdehyde + NADH + H+ (R01773, EC 1.1.1.3). Catalysed by homoserine dehydrogenase: hom (OAN307_c11200). Alternatively: L-Homoserine + NADP+ <=> L-Aspartate 4-semialdehyde + NADPH + H+ (R01775, EC 1.1.1.3). Catalysed by homoserine dehydrogenase: hom.
(4) L-Homoserine => O-Phospho-L-homoserine. Reaction R01771. No gene is listed for this step.
(5) O-Phospho-L-homoserine => L-Threonine. O-Phospho-L-homoserine + H2O <=> L-Threonine + Orthophosphate (R01466, EC 4.2.3.1). Catalysed by threonine synthase: thrC (OAN307_c38520).

Reaction sequence 5 (genes listed for only part of it):
(1) Betaine => N,N-Dimethylglycine. Reaction R13016. No gene is listed for this step.
(2) N,N-Dimethylglycine => Sarcosine. N,N-Dimethylglycine + Tetrahydrofolate + Electron-transferring flavoprotein <=> Sarcosine + 5,10-Methylenetetrahydrofolate + Reduced electron-transferring flavoprotein (R01565, EC 1.5.8.4). Catalysed by dimethylglycine dehydrogenase: dmgdh5 (OAN307_c07010), dmgdh3 (OAN307_c24050), dmgdh1 (OAN307_c24060), dmgdh2 (OAN307_c42890), dmgdh4 (OAN307_c46320).
(3) Sarcosine => Glycine. Sarcosine + H2O + Oxygen <=> Glycine + Formaldehyde + Hydrogen peroxide (R00610, EC 1.5.3.1). Catalysed by sarcosine oxidase, subunit alpha: soxA2 (OAN307_c32990); sarcosine oxidase, subunit beta: soxB3 (OAN307_c33030); sarcosine oxidase, subunit delta: soxD2 (OAN307_c33000); sarcosine oxidase, subunit gamma: OAN307_c32980. Alternatively: Sarcosine + Tetrahydrofolate + Oxygen <=> Glycine + 5,10-Methylenetetrahydrofolate + Hydrogen peroxide (R12967, EC 1.5.3.24). Catalysed by sarcosine oxidase, subunit alpha: soxA2; sarcosine oxidase, subunit beta: soxB3; sarcosine oxidase, subunit delta: soxD2; sarcosine oxidase, subunit gamma: OAN307_c32980.
(4) Glycine <=> L-Serine. 5,10-Methylenetetrahydrofolate + Glycine + H2O <=> Tetrahydrofolate + L-Serine (R00945, EC 2.1.2.1). Catalysed by glycine hydroxymethyltransferase: glyA1 (OAN307_c37120).
(5) L-Serine => Pyruvate. L-Serine <=> Pyruvate + Ammonia (R00220, EC 4.3.1.17, 4.3.1.19). Catalysed by L-serine dehydratase: sdaB (OAN307_c16240); threonine dehydratase: OAN307_c04270, OAN307_c39820, OAN307_c43990.

Further reactions:
* Ectoine => N(alpha)-Acetyl-L-2,4-diaminobutyrate. Ectoine + H2O <=> N(alpha)-Acetyl-L-2,4-diaminobutyrate (R09800, EC 3.5.4.44). Catalysed by ectoine hydrolase: eutD (OAN307_c10570).
* 5-Hydroxyectoine <=> (2S,3S)-2-Acetamido-3-hydroxy-4-aminobutyrate. 5-Hydroxyectoine + H2O <=> (2S,3S)-2-Acetamido-3-hydroxy-4-aminobutyrate (R13638, EC 3.5.4.44). Catalysed by ectoine hydrolase: eutD.
* L-Threonine <=> Glycine. L-Threonine <=> Glycine + Acetaldehyde (R00751, EC 4.1.2.48). Catalysed by threonine aldolase: ltaE2 (OAN307_c08440).
* Glycine <=> Glyoxylate. Glycine + 2-Oxoglutarate <=> Glyoxylate + L-Glutamate (R00372, EC 2.6.1.44). Catalysed by alanine-glyoxylate transaminase / serine-glyoxylate transaminase / serine-pyruvate transaminase: sgaA (OAN307_c10730), OAN307_c34550.
* Creatine => Sarcosine. Creatine + H2O <=> Sarcosine + Urea (R01566, EC 3.5.3.3). Catalysed by creatinase: OAN307_c09630.
* Glycine => 5-Aminolevulinate. Succinyl-CoA + Glycine <=> 5-Aminolevulinate + CoA + CO2 (R00830, EC 2.3.1.37). Catalysed by 5-aminolevulinate synthase: hemA (OAN307_c28800).
* Glycine <=> L-Allothreonine. L-Allothreonine <=> Glycine + Acetaldehyde (R06171, EC 4.1.2.48). Catalysed by threonine aldolase: ltaE2.
* L-Threonine => 2-Oxobutanoate. L-Threonine <=> 2-Oxobutanoate + Ammonia (R00996, EC 4.3.1.19). Catalysed by threonine dehydratase: OAN307_c04270, OAN307_c39820, OAN307_c43990.
* L-Serine <=> Hydroxypyruvate. L-Serine + Pyruvate <=> Hydroxypyruvate + L-Alanine (R00585, EC 2.6.1.51). Catalysed by alanine-glyoxylate transaminase / serine-glyoxylate transaminase / serine-pyruvate transaminase: sgaA, OAN307_c34550.
* L-Serine <=> Glycine. L-Serine + Glyoxylate <=> Hydroxypyruvate + Glycine (R00588, EC 2.6.1.45). Catalysed by alanine-glyoxylate transaminase / serine-glyoxylate transaminase / serine-pyruvate transaminase: sgaA, OAN307_c34550.
* L-Serine => L-Tryptophan. L-Serine + Indoleglycerol phosphate <=> L-Tryptophan + D-Glyceraldehyde 3-phosphate + H2O (R02722, EC 4.2.1.20). Catalysed by tryptophan synthase alpha chain: trpA (OAN307_c39380); tryptophan synthase beta chain: trpB (OAN307_c39470).
* D-Glycerate <=> Hydroxypyruvate. D-Glycerate + NAD+ <=> Hydroxypyruvate + NADH + H+ (R01388, EC 1.1.1.81). Catalysed by glyoxylate/hydroxypyruvate reductase: OAN307_c08130.
* D-Glycerate <=> Hydroxypyruvate. D-Glycerate + NADP+ <=> Hydroxypyruvate + NADPH + H+ (R01392, EC 1.1.1.79, 1.1.1.81). Catalysed by glyoxylate/hydroxypyruvate reductase: OAN307_c08130.
* D-Glycerate => 2-Phospho-D-glycerate. D-Glycerate + ATP <=> 2-Phospho-D-glycerate + ADP (R08572, EC 2.7.1.165). Catalysed by glycerate 2-kinase: OAN307_c39920.
* 2-Phospho-D-glycerate <=> 3-Phospho-D-glycerate (R01518, EC 5.4.2.12). Catalysed by 2,3-bisphosphoglycerate-independent phosphoglycerate mutase: gpmI (OAN307_c04390).

Name of this pathway: Glycine, serine and threonine metabolism - Octadecabacter antarcticus
KEGG pathway oat00260
Class: Metabolism > Amino acid metabolism

Modules complete in this genome:
* Serine biosynthesis, glycerate-3P => serine (M00020)
* Betaine biosynthesis, choline => betaine (M00555)
* Glycine cleavage system (M00621)
